L-threonine degradation via oxydo-reductase pathway in Massilia forsythiae

Class: Amino-acid degradation. Proteins placed by automatic annotation (unreviewed entries).

Sub-pathway: glycine from L-threonine
Step 2 of 2: glycine C-acetyltransferase (EC 2.3.1.29). Genes: kbl (HH212_22335, A0A7Z2W004)
  glycine + acetyl-CoA = (2S)-2-amino-3-oxobutanoate + CoA [RHEA:20736]
